Organism: Sediminitomix flava. Proteins placed by automatic annotation (unreviewed entries).

Sub-pathway: ADP-L-glycero-beta-D-manno-heptose from D-glycero-beta-D-manno-heptose 7-phosphate
Step 4 of 4: ADP-glyceromanno-heptose 6-epimerase (EC 5.1.3.20). Genes: hldD (BC781_101794, A0A315ZI88)
  ADP-D-glycero-beta-D-manno-heptose = ADP-L-glycero-beta-D-manno-heptose [RHEA:17577]

Pathway: ADP-L-glycero-beta-D-manno-heptose biosynthesis (nucleotide-sugar biosynthesis) in Sediminitomix flava.
